5-phospho-alpha-D-ribose 1-diphosphate biosynthesis in Staphylococcus simiae CCM 7213 = CCUG 51256

Class: Metabolic intermediate biosynthesis. Proteins placed by automatic annotation (unreviewed entries).

Sub-pathway: 5-phospho-alpha-D-ribose 1-diphosphate from D-ribose 5-phosphate (route I)
Step 1 of 1: ribose-phosphate diphosphokinase (EC 2.7.6.1). Genes: prs (SS7213T_08532, G5JJP7)
  D-ribose 5-phosphate + ATP = 5-phospho-alpha-D-ribose 1-diphosphate + AMP + H(+) [RHEA:15609]

Not placed at a step:
Member: phosphopentomutase (EC 5.4.2.7). Genes: deoB (SS7213T_13407, G5JMF4)
  2-deoxy-alpha-D-ribose 1-phosphate = 2-deoxy-D-ribose 5-phosphate [RHEA:27658]
  alpha-D-ribose 1-phosphate = D-ribose 5-phosphate [RHEA:18793]
